EMBL GEMs Halocynthiibacter arcticus PAMC 20958: Methionine Metabolism
Organism: Halocynthiibacter arcticus PAMC 20958
13 reactions and 12 genes.
The model file names no subsystems; reactions are grouped by the subsystem or pathway that their identifiers have in BiGG, VMH, KEGG or MetaCyc, so a group may be only a fragment of its pathway.

reaction | equation | compartment | EC | gene rule | PMID
Adenosylhomocysteinase | S-Adenosyl-L-homocysteine + H2O <-> Adenosine + L-Homocysteine | cytosol | 3.3.1.1 | WP_039002903.1 | -
Methionine synthase | 5-Methyltetrahydrofolate + L-Homocysteine -> H+ + L-Methionine + 5,6,7,8-Tetrahydrofolate | cytosol | 2.1.1.13 | WP_039003517.1 | -
Methionine adenosyltransferase | ATP + H2O + L-Methionine -> S-Adenosyl-L-methionine + Phosphate + Diphosphate | cytosol | 2.5.1.6 | WP_039001527.1 | -
Methionine oxidation (spontaneous) | Hydrogen peroxide + L-Methionine -> H2O + L-Methionine Sulfoxide | cytosol | - | none (spontaneous) | -
L-methionine-S-oxide reductase | L-Methionine Sulfoxide + Reduced thioredoxin -> H2O + L-Methionine + Oxidized thioredoxin | cytosol | 1.8.4.14 | (WP_039001512.1 and WP_039002893.1) or (WP_039001512.1 and WP_039003365.1) | -
Methionine oxidation 2 (spontaneous) | Hydrogen peroxide + L-Methionine -> H2O + L-methionine-R-sulfoxide | cytosol | - | none (spontaneous) | -
L-methionine-R-sulfoxide reductase | L-methionine-R-sulfoxide + Reduced thioredoxin -> H2O + L-Methionine + Oxidized thioredoxin | cytosol | 1.8.4.14 | (WP_039002217.1 and WP_039002893.1) or (WP_039002217.1 and WP_039003365.1) or (WP_039002893.1 and WP_052274833.1) or (WP_039003365.1 and WP_052274833.1) | -
Homoserine O trans acetylase | Acetyl-CoA + L-Homoserine <-> Coenzyme A + O Acetyl L homoserine | cytosol | 2.3.1.31 | WP_039001041.1 or WP_039003533.1 | -
O acetylhomoserine  thiol  lyase | Hydrogen sulfide + O Acetyl L homoserine -> Acetate + H+ + L-Homocysteine | cytosol | 2.5.1.49 | WP_039001041.1 | -
Homoserine O-succinyltransferase | L-Homoserine + Succinyl-CoA -> Coenzyme A + O-Succinyl-L-homoserine | cytosol | 2.3.1.46 | WP_039003533.1 | -
O-succinylhomoserine lyase (L-cysteine) | L-Cysteine + O-Succinyl-L-homoserine -> L-Cystathionine + H+ + Succinate | cytosol | 2.5.1.48 | WP_039001041.1 or WP_039003407.1 | -
Cystathionine b-lyase | L-Cystathionine + H2O -> L-Homocysteine + Ammonium + Pyruvate | cytosol | 4.4.1.8 | WP_039001041.1 or WP_039001814.1 or WP_039003407.1 | -
O-succinylhomoserine lyase (H2S) | Hydrogen sulfide + O-Succinyl-L-homoserine -> H+ + L-Homocysteine + Succinate | cytosol | 2.5.1.48 | WP_039001041.1 | -

Genes: WP_039002903.1, WP_039001041.1, WP_039001814.1, WP_039003407.1, WP_039003533.1, WP_039001527.1, WP_039003517.1, WP_039001512.1, WP_039002893.1, WP_039003365.1, WP_039002217.1, WP_052274833.1